MapMan bin: Protein modification > phosphorylation > atypical protein kinase (RIO)
Species: Actinidia chinensis
Database: MapMan bin assignment (PLAZA 5.0)
Identifier: 18.4.21
Parent bin: Protein modification > phosphorylation

Genes assigned to this bin (2):
- Actinidia08869
- Actinidia18384
